# Polyketide sugar unit biosynthesis - Weeksella virosa
KEGG pathway wvi00523
Organism: Weeksella virosa (Prokaryotes > Bacteria > Bacteroidota > Weeksella)
The steps and any description are KEGG's general ones. This genome's genes are matched to them by orthology.
Class: Metabolism > Metabolism of terpenoids and polyketides

dTDP-L-Rha biosynthesis, Glc-1P => dTDP-L-Rha (module M00793, complete in this genome):
(1) D-Glucose 1-phosphate => dTDP-glucose. dTTP + D-Glucose 1-phosphate <=> Diphosphate + dTDP-glucose (R02328, EC 2.7.7.24). Catalysed by glucose-1-phosphate thymidylyltransferase: Weevi_0618, Weevi_1147.
(2) dTDP-glucose => dTDP-4-oxo-6-deoxy-D-glucose. dTDP-glucose <=> dTDP-4-oxo-6-deoxy-D-glucose + H2O (R06513, EC 4.2.1.46). Catalysed by dTDP-glucose 4,6-dehydratase: Weevi_0620.
(3) dTDP-4-oxo-6-deoxy-D-glucose <=> dTDP-4-dehydro-beta-L-rhamnose (R06514, EC 5.1.3.13). Catalysed by dTDP-4-dehydrorhamnose 3,5-epimerase: Weevi_1104.
(4) dTDP-4-dehydro-beta-L-rhamnose => dTDP-L-rhamnose. dTDP-L-rhamnose + NADP+ <=> dTDP-4-dehydro-beta-L-rhamnose + NADPH + H+ (R02777, EC 1.1.1.133). Catalysed by dTDP-4-dehydrorhamnose reductase: Weevi_1103.

Compounds on the reference map, across all species:
D-Glucose 1-phosphate; dTDP-4-dehydro-beta-L-rhamnose; dTDP-glucose; dTDP-6-deoxy-beta-L-talose; dTDP-L-rhamnose; dTDP-4-amino-4,6-dideoxy-D-glucose; dTDP-D-glucuronate; dTDP-3,4-dioxo-2,6-dideoxy-D-glucose; dTDP-D-fucose; dTDP-4-dimethylamino-4,6-dideoxy-5-C-methyl-D-allose; dTDP-4-oxo-5-C-methyl-L-rhamnose; dTDP-4-amino-4,6-dideoxy-5-C-methyl-D-allose; dTDP-4-oxo-6-deoxy-D-glucose; dTDP-3-oxo-6-deoxy-D-glucose; dTDP-3-oxo-4,6-dideoxy-D-glucose; dTDP-3-amino-3,4,6-trideoxy-D-glucose; dTDP-D-desosamine; dTDP-6-deoxy-D-allose; dTDP-3-methyl-4-oxo-2,6-dideoxy-L-allose; dTDP-L-mycarose; Maltol; dTDP-L-megosamine; dTDP-L-olivose; dTDP-L-oleandrose; dTDP-4-oxo-2,6-dideoxy-D-glucose; dTDP-3-amino-3,6-dideoxy-D-glucose; dTDP-4-oxo-6-deoxy-D-allose; dTDP-4-oxo-2,6-dideoxy-L-mannose; dTDP-4-oxo-2,6-dideoxy-D-allose; dTDP-D-mycaminose; dTDP-3-amino-2,3,6-trideoxy-4-keto-D-glucose; dTDP-5-dimethyl-L-lyxose; dTDP-3-oxo-2,6-dideoxy-D-glucose; dTDP-2,6-dideoxy-D-kanosamine; dTDP-D-angolosamine; dTDP-4-oxo-2,3,6-trideoxy-D-glucose; dTDP-4-amino-2,3,4,6-tetradeoxy-D-glucose; dTDP-D-forosamine; dTDP-3-methyl-4-oxo-2,6-dideoxy-D-glucose; dTDP-3-amino-3,6-dideoxy-alpha-D-galactopyranose; dTDP-3-dimethylamino-3,6-dideoxy-alpha-D-galactopyranose; dTDP-3-dehydro-6-deoxy-alpha-D-galactopyranose; dTDP-3-acetamido-3,6-dideoxy-alpha-D-galactopyranose; dTDP-alpha-D-fucofuranose; dTDP-3-O-methyl-4-oxo-2,6-dideoxy-L-mannose; dTDP-3-N,N-dimethylamino-2,3,6-trideoxy-4-keto-D-glucose; dTDP-3-N,N-dimethylamino-4-oxo-2,3,6-trideoxy-L-allose; dTDP-4-hydroxyamino-4,6-dideoxy-alpha-D-glucose; dTDP-4-deoxy-4-thio-alpha-D-digitoxose; dTDP-3-O-methyl-beta-L-rhamnose; dTDP-4-oxo-alpha-D-xylose; dTDP-4-oxo-2-deoxy-alpha-D-pentos-2-ene; dTDP-4-oxo-2-deoxy-beta-L-xylose; dTDP-4-amino-2,4-dideoxy-beta-L-xylose; dTDP-4-methylamino-2,4-dideoxy-beta-L-xylose; dTDP-4-ethylamino-3-O-methyl-2,4-dideoxy-L-threo-pentopyranose; dTDP-3-methyl-4-oxo-alpha-D-ribopyranose; dTDP-madurosamine

Modules complete in this genome:
- dTDP-L-Rha biosynthesis, Glc-1P => dTDP-L-Rha (M00793)

Related pathways:
- Amino sugar and nucleotide sugar metabolism; Streptomycin biosynthesis
